# Biotin metabolism - Drosophila erecta
KEGG pathway der00780
Organism: Drosophila erecta (Eukaryotes > Animals > Insects > Diptera)
Derived from the reference map by orthology, which does not show that the pathway is active here.
Class: Metabolism > Metabolism of cofactors and vitamins

## Reactions
* Malonyl-[acp] methyl ester => 3-Ketoglutaryl-[acp] methyl ester. Malonyl-[acp] methyl ester + Malonyl-[acyl-carrier protein] <=> 3-Ketoglutaryl-[acp] methyl ester + CO2 + Acyl-carrier protein (R10115, EC 2.3.1.179). Catalysed by 3-oxoacyl-[acyl-carrier-protein] synthase II: 6552782.
* Glutaryl-[acp] methyl ester => 3-Ketopimeloyl-[acp] methyl ester. Glutaryl-[acp] methyl ester + Malonyl-[acyl-carrier protein] <=> 3-Ketopimeloyl-[acp] methyl ester + CO2 + Acyl-carrier protein (R10119, EC 2.3.1.179). Catalysed by 3-oxoacyl-[acyl-carrier-protein] synthase II: 6552782.
* Biotin => Biotinyl-5'-AMP. ATP + Biotin <=> Diphosphate + Biotinyl-5'-AMP (R01074, EC 6.3.4.10, 6.3.4.11, 6.3.4.15, 6.3.4.9). Catalysed by biotin---protein ligase: Hcs (6552203).
* Biotinyl-5'-AMP => Holo-[carboxylase]. Biotinyl-5'-AMP + Apo-[carboxylase] <=> AMP + Holo-[carboxylase] (R05145, EC 6.3.4.10, 6.3.4.11, 6.3.4.15, 6.3.4.9). Catalysed by biotin---protein ligase: Hcs.
